Glutamine biosynthesis in Bizionia M204

Genome GCF_023205095.1 (Bacteroidota); 2 of 6 orthologous groups present.

- GdhA, Glutamate dehydrogenase (COG0334; EC 1.4.1.2;EC 1.4.1.4): GMA17_RS01060 (WP_248398155.1, 408 aa), GMA17_RS03180 (WP_248399061.1, 431 aa), GMA17_RS07925 (WP_248395070.1, 367 aa), GMA17_RS12215 (WP_248396577.1, 447 aa)
  L-glutamate + NAD(+) + H2O = 2-oxoglutarate + NH4(+) + NADH + H(+); L-glutamate + NADP(+) + H2O = 2-oxoglutarate + NH4(+) + NADPH + H(+)
- GltB2, Glutamate synthase domain 2 (COG0069; EC 1.4.1.13): GMA17_RS02745 (WP_248398895.1, 519 aa)
  2 L-glutamate + NADP(+) = L-glutamine + 2-oxoglutarate + NADPH + H(+)
Not found in this genome: GlnA (COG0174), GltB1 (COG0067), GltB3 (COG0070), GltD (COG0493)
